Organism: Lentzea guizhouensis. Proteins placed by automatic annotation (unreviewed entries).

Other members. Genes: BBK82_02110 (A0A1B2HBE7), BBK82_33225 (A0A1B2HR34)

Pathway: phytoene biosynthesis (carotenoid biosynthesis) in Lentzea guizhouensis.
